Regulon: Carubv10016094m.g targets
Species: Capsella rubella
Database: PlantRegMap
Method: promoter motif matches that lie in conserved elements or pass the FunTFBS conservation filter

Targets with a functional binding site (FunTFBS) (9):
Carubv10007850m.g, Carubv10002222m.g, Carubv10007050m.g, Carubv10006256m.g, Carubv10022336m.g, Carubv10023601m.g, Carubv10002657m.g, Carubv10002524m.g, Carubv10023165m.g

Targets with a motif in a conserved element (50):
Carubv10001473m.g, Carubv10001910m.g, Carubv10002513m.g, Carubv10002985m.g, Carubv10003016m.g, Carubv10003307m.g, Carubv10003697m.g, Carubv10003749m.g, Carubv10004584m.g, Carubv10004780m.g, Carubv10005118m.g, Carubv10005977m.g, Carubv10007072m.g, Carubv10007191m.g, Carubv10008958m.g, Carubv10008971m.g, Carubv10009178m.g, Carubv10009239m.g, Carubv10009292m.g, Carubv10010357m.g, Carubv10011013m.g, Carubv10011813m.g, Carubv10012060m.g, Carubv10012416m.g, Carubv10014313m.g,
Carubv10014368m.g, Carubv10014377m.g, Carubv10015895m.g, Carubv10016408m.g, Carubv10016463m.g, Carubv10017839m.g, Carubv10018770m.g, Carubv10018848m.g, Carubv10019000m.g, Carubv10019352m.g, Carubv10019906m.g, Carubv10021197m.g, Carubv10021849m.g, Carubv10022205m.g, Carubv10022250m.g, Carubv10023120m.g, Carubv10023767m.g, Carubv10024235m.g, Carubv10024668m.g, Carubv10024857m.g, Carubv10025058m.g, Carubv10026866m.g, Carubv10027308m.g, Carubv10027710m.g, Carubv10028578m.g
